Pathway: Ether lipid metabolism - Campylobacter helveticus
KEGG pathway chv00565
Organism: Campylobacter helveticus (Prokaryotes > Bacteria > Campylobacterota > Campylobacter)
Derived from the reference map by orthology, which does not show that the pathway is active here.
Class: Metabolism > Lipid metabolism

Reactions
- O-1-Alk-1-enyl-2-acyl-sn-glycero-3-phosphoethanolamine => 1-(1-Alkenyl)-sn-glycero-3-phosphoethanolamine. O-1-Alk-1-enyl-2-acyl-sn-glycero-3-phosphoethanolamine + H2O <=> 1-(1-Alkenyl)-sn-glycero-3-phosphoethanolamine + Carboxylate (R07379, EC 3.1.1.4). Catalysed by phospholipase A1/A2: pldA (CHELV3228_1225).
- 1-Radyl-2-acyl-sn-glycero-3-phosphocholine => 1-Organyl-2-lyso-sn-glycero-3-phosphocholine. 1-Radyl-2-acyl-sn-glycero-3-phosphocholine + H2O <=> 1-Organyl-2-lyso-sn-glycero-3-phosphocholine + Carboxylate (R07387, EC 3.1.1.4). Catalysed by phospholipase A1/A2: pldA.
